Predicted complex ADAMTS17-BRINP3-NOMO2-NXPE3 and others
Organism: Homo sapiens
Complex Portal accession: CPX-22285

Components:
SCGB2A2 (Mammaglobin-A, UniProt Q13296)
NOMO2 (BOS complex subunit NOMO2, UniProt Q5JPE7)
BRINP3 (BMP/retinoic acid-inducible neural-specific protein 3, UniProt Q76B58)
ADAMTS17 (A disintegrin and metalloproteinase with thrombospondin motifs 17, UniProt Q8TE56)
SEMA4D (Semaphorin-4D, UniProt Q92854)
NXPE3 (NXPE family member 3, UniProt Q969Y0)

hu.MAP: huMAP3_06828.1
Evidence: machine learning method evidence used in automatic assertion (ECO:0008004)